Type II secretion/Type IV pili in Oceanotoga DSM 15011

Genome GCF_025837015.1 (Thermotogota); 5 of 27 orthologous groups present.

- GspD, Type II/type III secretion systems/type IV pilus secretin GspD/PulD/PilQ/YscC/InvG/EscC/HrcC,GspD/ SctC family (COG1450): OF820_RS07850 (WP_264149268.1, 625 aa)
- GspE, Type II secretion system/type IV pilus assembly ATPase GspE/PulE/PilB (COG2804): OF820_RS00865 (WP_264150051.1, 350 aa)
- GspF, Type II secretion system/type IV pilus membrane platform protein GspF/PulF/PilC (COG1459): OF820_RS07875 (WP_264149271.1, 379 aa)
- ComE, Type II secretion system/DNA uptake membrane channel ComE/HofQ (COG4796): OF820_RS09630 (WP_264149523.1, 397 aa)
- PilF, Type IV pilus assembly pilotin PilF, contains TPR repeats (COG3063): OF820_RS04360 (WP_264150461.1, 784 aa), OF820_RS07295 (WP_109605343.1, 151 aa)
Not found in this genome: EpsS (COG6003), FimT (COG4970), GspC (COG3031), GspL (COG4972), GspM (COG3166), GspN (COG6001), GspO (COG1989), GspO (COG2165), GspS (COG6002), PulJ (COG4795), PilO (COG3167), FimV (COG3170), PilA (COG4969), PilE (COG4968), PilJ (COG6004), PilT (COG2805), PilV (COG4967), PilW (COG4966), PilX (COG4726), PilY1 (COG3419), PilX2 (COG6006), PilY2 (COG6005)
